A KEGG organism pathway
Organism: Acetobacterium carbinolicum (Prokaryotes > Bacteria > Clostridia > Acetobacterium)
Projected from a reference pathway through KEGG orthologs, so not all of it need apply to this organism.
Only part of this genome's gene assignments is listed here.

[Reactions]
  Orotate + 5-Phospho-alpha-D-ribose 1-diphosphate <=> Orotidine 5'-phosphate. Orotidine 5'-phosphate + Diphosphate <=> Orotate + 5-Phospho-alpha-D-ribose 1-diphosphate (R01870, EC 2.4.2.10). Catalysed by orotate phosphoribosyltransferase: pyrE (ACIZ62_07495).
  dCTP => dUTP. dCTP + H2O <=> dUTP + Ammonia (R02325, EC 3.5.4.13). Catalysed by dCTP deaminase: dcd (ACIZ62_13225).

The pathway described above: Pyrimidine metabolism - Acetobacterium carbinolicum
KEGG pathway acag00240
Class: Metabolism > Nucleotide metabolism
